MapMan bin: Protein modification > glycosylation > N-linked glycosylation > oligosaccharyl transferase (OST) complex
Species: Triticum turgidum
Database: MapMan bin assignment (PLAZA 5.0)
Identifier: 18.1.1.5
Parent bin: Protein modification > glycosylation > N-linked glycosylation
Child terms with annotated genes: Protein modification > glycosylation > N-linked glycosylation > oligosaccharyl transferase (OST) complex > component OST1 (2); Protein modification > glycosylation > N-linked glycosylation > oligosaccharyl transferase (OST) complex > component OST2 (4); Protein modification > glycosylation > N-linked glycosylation > oligosaccharyl transferase (OST) complex > component DGL1 (2); Protein modification > glycosylation > N-linked glycosylation > oligosaccharyl transferase (OST) complex > component HAP6 (2); Protein modification > glycosylation > N-linked glycosylation > oligosaccharyl transferase (OST) complex > component STT3 (6)

Protein modification > glycosylation > N-linked glycosylation > oligosaccharyl transferase (OST) complex > component OST1 (2):
TRITD4Bv1G183490, TRITD5Av1G238550

Protein modification > glycosylation > N-linked glycosylation > oligosaccharyl transferase (OST) complex > component OST2 (4):
TRITD7Bv1G196340, TRITD7Av1G248120, TRITD7Av1G007360, TRITD7Bv1G196300

Protein modification > glycosylation > N-linked glycosylation > oligosaccharyl transferase (OST) complex > component DGL1 (2):
TRITD7Av1G224610, TRITD7Bv1G173700

Protein modification > glycosylation > N-linked glycosylation > oligosaccharyl transferase (OST) complex > component HAP6 (2):
TRITD3Bv1G231780, TRITD3Av1G239280

Protein modification > glycosylation > N-linked glycosylation > oligosaccharyl transferase (OST) complex > component STT3 (6):
TRITD1Av1G198210 TRITD3Av1G181920 TRITD1Bv1G187630 TRITD2Bv1G255370 TRITD3Bv1G162410 TRITD2Av1G286480
